Pathway: Degradation of flavonoids - Treponema pedis
KEGG pathway tped00946
Organism: Treponema pedis (Prokaryotes > Bacteria > Spirochaetota > Treponema)
The steps and any description are KEGG's general ones. This genome's genes are matched to them by orthology.
Class: Metabolism > Biosynthesis of other secondary metabolites

Reactions
* Daidzin => Daidzein. Daidzin + H2O <=> Daidzein + beta-D-Glucose (R13051, EC 3.2.1.21). Catalysed by beta-glucosidase: TPE_1945.
* Genistin => Genistein. Genistin + H2O <=> Genistein + beta-D-Glucose (R13052, EC 3.2.1.21). Catalysed by beta-glucosidase: TPE_1945.
* Isoquercitrin => Quercetin. Isoquercitrin + H2O <=> Quercetin + beta-D-Glucose (R13065, EC 3.2.1.21). Catalysed by beta-glucosidase: TPE_1945.
* Naringenin 7-O-beta-D-glucoside => Naringenin. Naringenin 7-O-beta-D-glucoside + H2O <=> Naringenin + beta-D-Glucose (R13081, EC 3.2.1.21). Catalysed by beta-glucosidase: TPE_1945.
